MapMan bin: RNA biosynthesis > RNA polymerase II-dependent transcription > transcription co-activation > MEDIATOR complex > head module > component MED11
Species: Utricularia gibba
Database: MapMan bin assignment (PLAZA 5.0)
Identifier: 15.3.4.4.1.3
Parent bin: RNA biosynthesis > RNA polymerase II-dependent transcription > transcription co-activation > MEDIATOR complex > head module

Genes assigned to this bin (1):
- unitig_748.g7924
